A KEGG organism pathway
Organism: Cavia porcellus (domestic guinea pig) (Eukaryotes > Animals > Mammals > Rodents)
The steps and any description are KEGG's general ones. This genome's genes are matched to them by orthology.

Interactions and regulation (reference wiring, genes placed by orthology)
  Key: -> activation, -| inhibition, => induced expression, =| repressed expression, --- binding, -+- dissociation, ..> indirect effect, -/- lost interaction, ... state change.
  Atp6v1a group (Atp6v1a, Atp6v1b1, Atp6v1b2, Atp6v1c2, Atp6v1c1, Atp6v1d, Atp6v1e2, Atp6v1e1, Atp6v1f, Atp6v1g3, Atp6v1g1, Atp6v1g2, Atp6v0e2, Atp6v0e1, Tcirg1, Atp6v0a1, Atp6v0a4, Atp6v0a2, Atp6v0d2, Atp6v0d1, Atp6v1h, Atp6ap1, Atp6v0c, Atp6v0b) -> H+ (phosphorylation)
  Ero1a -> Pdia4
  100732158 [GNAS]/100732436 [GNAS] -> Adcy3/Adcy9
  Kcnq1 -> Potassium cation (phosphorylation)
  Kcnq1 -> Prkacb/Prkaca; Slc12a2; Adcy3/Adcy9 (phosphorylation) via 3',5'-Cyclic AMP
  Prkacb/Prkaca -> Adcy3/Adcy9 (phosphorylation) via 3',5'-Cyclic AMP
  Prkacb/Prkaca -> Cftr (phosphorylation)
  Cftr -> Cl- (phosphorylation)
  Slc12a2 -> Potassium cation; Sodium cation; Cl- (phosphorylation)
  Slc12a2 -> Prkacb/Prkaca; Adcy3/Adcy9 (phosphorylation) via 3',5'-Cyclic AMP
  Prkca -> Plcg1/Plcg2 (phosphorylation) via Diacylglycerol
  Prkca -> Actb/Actg1 (phosphorylation)

Genes
  Plcg1 (100716986): 1-phosphatidylinositol 4,5-bisphosphate phosphodiesterase gamma-1 [K01116; EC 3.1.4.11]
  Atp6v1h (100716527): V-type proton ATPase subunit H isoform X1 [K02144]
  Atp6v1a (100733879): V-type proton ATPase catalytic subunit A [K02145; EC 7.1.2.2]
  Atp6v0d2 (100717063): V-type proton ATPase subunit d 2 isoform X3 [K02146]
  Atp6v0d1 (100733139): V-type proton ATPase subunit d 1 isoform X2 [K02146]
  Atp6v1b1 (100724011): V-type proton ATPase subunit B, kidney isoform [K02147]
  Atp6v1b2 (100726524): V-type proton ATPase subunit B, brain isoform [K02147]
  Atp6v1c2 (100716597): V-type proton ATPase subunit C 2 isoform X4 [K02148]
  Atp6v1c1 (100725980): V-type proton ATPase subunit C 1 isoform X2 [K02148]
  Atp6v1d (100716088): V-type proton ATPase subunit D [K02149]
  Atp6v1e2 (100722091): V-type proton ATPase subunit E 2 [K02150]
  Atp6v1e1 (100725691): V-type proton ATPase subunit E 1 [K02150]
  Atp6v1f (100730842): V-type proton ATPase subunit F [K02151]
  Atp6v1g3 (100712761): V-type proton ATPase subunit G 3 [K02152]
  Atp6v1g1 (100712974): V-type proton ATPase subunit G 1 [K02152]
  Atp6v1g2 (100723558): V-type proton ATPase subunit G 2 [K02152]
  Atp6v0e2 (100713097): V-type proton ATPase subunit e 2 [K02153]
  Atp6v0e1 (100726215): V-type proton ATPase subunit e 1 [K02153]
  Tcirg1 (100712820): V-type proton ATPase 116 kDa subunit a [K02154]
  Atp6v0a1 (100717816): V-type proton ATPase 116 kDa subunit a isoform X5 [K02154]
  Atp6v0a4 (100735854): V-type proton ATPase 116 kDa subunit a [K02154]
  Atp6v0a2 (101787762): V-type proton ATPase 116 kDa subunit a [K02154]
  Atp6v0c (100735418): V-type proton ATPase 16 kDa proteolipid subunit [K02155]
  Prkca (100713627): protein kinase C alpha type [K02677; EC 2.7.11.13]
  Atp6v0b (100720289): V-type proton ATPase 21 kDa proteolipid subunit [K03661]
  Atp6ap1 (100724336): V-type proton ATPase subunit S1 [K03662]
  Prkacb (100712694): cAMP-dependent protein kinase catalytic subunit beta isoform X1 [K04345; EC 2.7.11.11]
  Prkaca (100735694): cAMP-dependent protein kinase catalytic subunit alpha isoform X1 [K04345; EC 2.7.11.11]
  100732158: guanine nucleotide-binding protein G(s) subunit alpha [K04632]
  100732436: guanine nucleotide-binding protein G(s) subunit alpha [K04632]
  Kcnq1 (100379230): potassium voltage-gated channel subfamily KQT member 1 [K04926]
  Cftr (100719898): cystic fibrosis transmembrane conductance regulator [K05031; EC 5.6.1.6]
  Actb (100135470): actin, cytoplasmic 1 [K05692]
  Actg1 (100731713): actin, cytoplasmic 2 [K05692]
  Tjp1 (100718142): tight junction protein ZO-1 isoform X1 [K05701]
  Plcg2 (100726796): 1-phosphatidylinositol 4,5-bisphosphate phosphodiesterase gamma-2 isoform X2 [K05859; EC 3.1.4.11]
  Tjp2 (100729549): tight junction protein 2 [K06098]
  Sec61g (100725897): protein transport protein Sec61 subunit gamma [K07342]
  101787015: protein transport protein Sec61 subunit gamma-like [K07342]
  Arf1 (100716295): ADP-ribosylation factor 1 [K07937]
  100729438: LOW QUALITY PROTEIN: ADP-ribosylation factor 2-like [K07937]
  Adcy3 (100725667): adenylate cyclase type 3 [K08043; EC 4.6.1.1]
  Adcy9 (100717226): adenylate cyclase type 9 isoform X2 [K08049; EC 4.6.1.1]
  Sec61b (100717560): protein transport protein Sec61 subunit beta [K09481]
  Pdia4 (100725231): protein disulfide-isomerase A4 [K09582; EC 5.3.4.1]
  Kdelr3 (100727776): ER lumen protein-retaining receptor 3 [K10949]
  Kdelr2 (100727948): ER lumen protein-retaining receptor 2 isoform X1 [K10949]
  Kdelr1 (100733302): ER lumen protein-retaining receptor 1 [K10949]
  Ero1a (100730741): ERO1-like protein alpha [K10950; EC 1.8.4.-]
  Slc12a2 (100714607): LOW QUALITY PROTEIN: solute carrier family 12 member 2 [K10951]
  Sec61a1 (100723492): protein transport protein Sec61 subunit alpha [K10956]
  Sec61a2 (100725024): protein transport protein Sec61 subunit alpha [K10956]

The pathway described above: Vibrio cholerae infection - Cavia porcellus (domestic guinea pig)
KEGG pathway cpoc05110
Class: Human Diseases > Infectious disease: bacterial
